Organism: Oryza brachyantha
Source: MapMan bin assignment (PLAZA 5.0)

Genes assigned to this bin (1):
- LOC102700809 (F-box/LRR-repeat MAX2 homolog)

MapMan bin: Phytohormone action > strigolactone > perception and signal transduction > signal transducer (MAX2)
Identifier: 11.9.2.2
Parent bin: Phytohormone action > strigolactone > perception and signal transduction
